AGORA2 Streptococcus uberis 0140J: Pyruvate metabolism
Organism: Streptococcus uberis 0140J
16 reactions and 22 genes.

1. acetate kinase (ACKr), EC 2.7.2.1
   Acetate + ATP <=> Acetyl phosphate + ADP  (cytosol)
   Genes: g.405.peg.145
   MetaNetX MNXR390

2. phosphotransacetylase (PTAr), EC 2.3.1.8
   Acetyl-CoA + phosphate <=> Acetyl phosphate + CoA  (cytosol)
   Genes: g.405.peg.1128
   MetaNetX MNXR4502

3. acetoin dehydrogenase (ACTD), EC 1.1.1.5
   (R)-Acetoin + NAD+ => Diacetyl + H+ + NADH  (cytosol)
   Genes: g.405.peg.1720 or g.405.peg.1617
   MetaNetX MNXR15024

4. alcohol dehydrogenase (glycerol) (ALCD19), EC 1.1.1.1
   D-Glyceraldehyde + H+ + NADH <=> Glycerol + NAD+  (cytosol)
   Genes: g.405.peg.1507 or g.405.peg.1042 or g.405.peg.362
   MetaNetX MNXR68334

5. S lactate acetaldehyde lyase formate forming (LACL)
   L-lactate => Acetaldehyde + Formate  (cytosol)
   Genes: g.405.peg.1466

6. acetaldehyde dehydrogenase (acetylating) (ACALD), EC 1.2.1.10
   Acetaldehyde + CoA + NAD+ <=> Acetyl-CoA + H+ + NADH  (cytosol)
   Genes: g.405.peg.1507
   MetaNetX MNXR353

7. Acetyl-CoA:carbon-dioxide ligase (ADP-forming) (ACCOACL), EC 6.4.1.2
   Acetyl-CoA + Carboxybiotin-carboxyl-carrier protein => Holocarboxylase (biotin covalent bound to Lys residue of apoC) + Malonyl-CoA  (cytosol)
   Genes: g.405.peg.835 and g.405.peg.723
   MetaNetX MNXR48676

8. L-Lactate dehydrogenase, irreversible (L_LACD)
   2 Ferricytochrome c + L-lactate => 2 Ferrocytochrome C + 2 H+ + Pyruvate  (cytosol)
   Genes: g.405.peg.1489

9. pyruvate formate lyase (PFL), EC 2.3.1.54
   CoA + Pyruvate => Acetyl-CoA + Formate  (cytosol)
   Genes: (g.405.peg.83 or g.405.peg.18) or (g.405.peg.1038 or g.405.peg.614)
   MetaNetX MNXR4175

10. L-Lactate dehydrogenase (ubiquinone) (L_LACD2), EC 1.1.2.3
   L-lactate + Ubiquinone-8 => Pyruvate + Ubiquinol-8  (cytosol)
   Genes: g.405.peg.1489
   MetaNetX MNXR55668

11. L-Lactate dehydrogenase (menaquinone) (L_LACD3), EC 1.1.2.3
   L-lactate + Menaquinone 8 => Menaquinol 8 + Pyruvate  (cytosol)
   Genes: g.405.peg.1489
   MetaNetX MNXR69304

12. phosphoenolpyruvate carboxylase, reversible (PPCr), EC 4.1.1.31
   H+ + Oxaloacetate + phosphate <=> CO2 + H2O + Phosphoenolpyruvate  (cytosol)
   Genes: g.405.peg.1104
   MetaNetX MNXR4381

13. Dihydroxyacetone phosphotransferase (DHAPT), EC 2.7.1.121
   glycerone + Phosphoenolpyruvate => Dihydroxyacetone phosphate + Pyruvate  (cytosol)
   Genes: g.405.peg.1570 or g.405.peg.1570 or g.405.peg.1461 or g.405.peg.1572
   MetaNetX MNXR1539

14. Pyrophosphate:acetate phosphotransferase (PPIACPT)
   Acetate + Diphosphate => Acetyl phosphate + phosphate  (cytosol)
   Genes: g.405.peg.801
   MetaNetX MNXR8294

15. Hydroxyacylglutathione Hydrolase (GLYOX), EC 3.1.2.6
   H2O + (R)-S-lactoylglutathionate(1-) => Reduced glutathione + H+ + D-lactate  (cytosol)
   Genes: g.405.peg.1260
   Rhea 25248; KEGG R01736; MetaNetX MNXR100353

16. Lactoylglutathione Lyase (LGTHL), EC 4.4.1.5
   Reduced glutathione + methylglyoxal => (R)-S-lactoylglutathionate(1-)  (cytosol)
   Genes: g.405.peg.1391
   Rhea 19072; KEGG R02530; MetaNetX MNXR100355